EMBL GEMs Croceicoccus pelagius Ery9: Vitamins and Cofactor Biosynthesis
Organism: Croceicoccus pelagius Ery9
6 reactions and 4 genes.
The model file names no subsystems; reactions are grouped by the subsystem or pathway that their identifiers have in BiGG, VMH, KEGG or MetaCyc, so a group may be only a fragment of its pathway.

1. Acyl Carrier Protein Synthase, EC 3.6.1.-
   CoA + H2O → 2 H+ + Pantetheine 4'-phosphate + Adenosine 3',5'-bisphosphate  (cytosol)
   Genes: WP_066765776.1

2. Oxygen Independent coproporphyrinogen-III oxidase
   2 S-Adenosyl-L-methionine + Coproporphyrinogen III + 2 NADPH + 2 Ferredoxin (oxidized form 4:2) → 2 CO2 + 2 5'-Deoxyadenosine + 2 H+ + 2 L-Methionine + 2 NADP+ + Protoporphyrinogen IX + 2 Ferredoxin (reduced form 4:2)  (cytosol)
   Genes: WP_066761878.1

3. Hydroxymethylpyrimidine kinase (CTP)
   4-Amino-5-hydroxymethyl-2-methylpyrimidine + CTP → 4-Amino-2-methyl-5-phosphomethylpyrimidine + CDP + H+  (cytosol)
   Genes: WP_066766798.1

4. Hydroxymethylpyrimidine kinase (UTP)
   4-Amino-5-hydroxymethyl-2-methylpyrimidine + UTP → 4-Amino-2-methyl-5-phosphomethylpyrimidine + H+ + UDP  (cytosol)
   Genes: WP_066766798.1

5. Hydroxymethylpyrimidine kinase (GTP)
   4-Amino-5-hydroxymethyl-2-methylpyrimidine + GTP → 4-Amino-2-methyl-5-phosphomethylpyrimidine + GDP + H+  (cytosol)
   Genes: WP_066766798.1

6. Phosphopantothenate-cysteine ligase, EC 6.3.2.5
   D-4'-Phosphopantothenate + CTP + L-Cysteine → N-((R)-4-Phosphopantothenoyl)-L-cysteine + CDP + H+ + Phosphate  (cytosol)
   Genes: WP_066763576.1